GDP-alpha-D-mannose biosynthesis in Decorospora gaudefroyi

Class: Nucleotide-sugar biosynthesis. Proteins placed by automatic annotation (unreviewed entries).

Sub-pathway: alpha-D-mannose 1-phosphate from D-fructose 6-phosphate
Step 1 of 2: mannose-6-phosphate isomerase (EC 5.3.1.8). Genes: BDW02DRAFT_567206 (A0A6A5KDZ2), BDW02DRAFT_202634 (A0A6A5KM41)
  D-mannose 6-phosphate = D-fructose 6-phosphate [RHEA:12356]
Step 2 of 2: phosphomannomutase (EC 5.4.2.8). Genes: BDW02DRAFT_488673 (A0A6A5KJN1)
  alpha-D-mannose 1-phosphate = D-mannose 6-phosphate [RHEA:11140]

Sub-pathway: GDP-alpha-D-mannose from alpha-D-mannose 1-phosphate (GTP route)
Step 1 of 1: mannose-1-phosphate guanylyltransferase (EC 2.7.7.13). Genes: BDW02DRAFT_592752 (A0A6A5JX03)
  alpha-D-mannose 1-phosphate + GTP + H(+) = GDP-alpha-D-mannose + diphosphate [RHEA:15229]
